Regulon: AA5G00135 targets
Species: Aethionema arabicum
Database: PlantRegMap
Method: promoter motif matches that lie in conserved elements or pass the FunTFBS conservation filter

Targets with a functional binding site (FunTFBS) (19):
AA43G00022, AA877G00001, AA53G01056, AA78G00037, AA31G00404, AA44G00336, AA19G00322, AA31G00261, AA11G00101, AA87G00053, AA17G00032, AA53G00917, AA9G00201, AA96G00058, AA78G00038, AA32G00405, AA57G00414, AA6G00148, AA26G00545

Targets with a motif in a conserved element (79):
AA30G00183, AA22G00084, AA27G00138, AA27G00137, AA54G00024, AA39G00134, AA58G00011, AA10G00157, AA21G00496, AA53G00015, AA27G00132, AA102G00254, AA54G00021, AA26G00733, AA75G00013, AA55G00045, AA8G00186, AA6G00238, AA39G00661, AA29G00114, AA131G00023, AA26G00509, AA57G00181, AA10G00182, AA20G00040,
AA32G00559, AA26G00712, AA30G00301, AA60G00026, AA4G00139, AA4G00078, AA53G00885, AA40G00479, AA36G00063, AA40G00480, AA32G00898, AA27G00133, AA27G00139, AA43G00089, AA4G00077, AA2G00041, AA15G00078, AA40G00230, AA30G00296, AA447G00003, AA131G00008, AA53G00730, AA38G00006, AA26G00257, AA32G00955,
AA39G00663, AA31G00729, AA26G00402, AA23G00054, AA99G00008, AA26G00508, AA394G00011, AA32G00859, AA27G00134, AA31G00839, AA39G00010, AA62G00056, AA394G00010, AA6G00063, AA27G00135, AA103G00014, AA32G00924, AA57G00180, AA87G00019, AA61G00554, AA198G00012, AA27G00136, AA61G00545, AA44G00266, AA53G00400,
AA2G00176, AA57G00201, AA96G00120, AA6G00229
